LPS core biosynthesis in Immundisolibacter cernigliae

Class: Bacterial outer membrane biogenesis. Proteins placed by automatic annotation (unreviewed entries).

Member: lipid IVA 3-deoxy-D-manno-octulosonic acid transferase (EC 2.4.99.12). Genes: PG2T_12780 (A0A1B1YW01)
  lipid IVA (E. coli) + CMP-3-deoxy-beta-D-manno-octulosonate = alpha-Kdo-(2->6)-lipid IVA (E. coli) + CMP + H(+) [RHEA:28066]
Other members. Genes: PG2T_13380 (A0A1B1YWH4)
